A KEGG organism pathway
Organism: Herbaspirillum seropedicae SmR1 (Prokaryotes > Bacteria > Betaproteobacteria > Herbaspirillum)
Derived from the reference map by orthology, which does not show that the pathway is active here.

## Interactions and regulation (reference wiring, genes placed by orthology)
Orthophosphate is linked to phoR (relation type not given).
phoR activates phoB by phosphorylation.
Nitrate/Nitrite is linked to narX (relation type not given).
narX activates narL by phosphorylation.
narL induces expression of narG, narH, narJ and narI.
Potassium cation is linked to risS (relation type not given).
risS activates risA by phosphorylation.
Hsero_3728 [barA] activates vsrD/Hsero_2766 [uvrY] by phosphorylation.
Copper is linked to czcS/Hsero_2485 [cusS] (relation type not given).
czcS/Hsero_2485 [cusS] activates czcR/Hsero_2484 [cusR] by phosphorylation.
baeS activates baeR by phosphorylation.
baeR represses expression of Hsero_2482 [mdtA]/Hsero_1520 [mdtA], Hsero_1521 [mdtB] and Hsero_1522 [mdtC].
Potassium cation activates kdpD.
kdpD activates kdpE by phosphorylation.
kdpE induces expression of kdpA, kdpB and kdpC.
ygiY group (ygiY, tctE, Hsero_3382 [tctE], Hsero_3392 [tctE], Hsero_4732 [tctE]) activates ompR group (ompR, ygiX, Hsero_4731 [tctD], Hsero_3391 [tctD]) by phosphorylation.
ompR group induces expression of Hsero_3331 [tctA], Hsero_3332 [tctB] and tctC/Hsero_3333 [tctC].
glnD activates glnB.
glnB activates ntrB.
ntrB activates ntrC by phosphorylation.
Zinc cation/Lead is linked to Hsero_4635 [zraS] (relation type not given).
Nitrogen is linked to ntrB and ntrY (relation type not given).
ntrY activates ntrX by phosphorylation.
ntrX induces expression of nifA.
Succinate/(S)-Malate/L-Aspartate is linked to dctB (relation type not given).
dctB activates dctD by phosphorylation.
dctD induces expression of dctA.
rpoN induces expression of pilA.
Hsero_4741 [glrK] activates the complex of dctD1 + rpoN by phosphorylation.
The complex of cheA/Hsero_0622 [cheA] + aer group (aer, cheD, tsr, tar, Hsero_1252 [tsr], Hsero_2914 [tsr], Hsero_3148 [mcp], Hsero_1361 [mcp], Hsero_1288 [mcp], Hsero_2915 [mcp], Hsero_0835 [mcp], Hsero_4644 [mcp], Hsero_1698 [mcp], Hsero_1706 [mcp], Hsero_0259 [mcp], Hsero_0538 [mcp], Hsero_0619 [mcp], Hsero_0623 [mcp], Hsero_1262 [mcp], Hsero_3160 [mcp], Hsero_3234 [mcp], Hsero_3773 [mcp], Hsero_4543 [mcp], Hsero_0030 [mcp], Hsero_1336 [mcp], Hsero_1457 [mcp], Hsero_1708 [mcp], Hsero_3720 [mcp], Hsero_4609 [mcp], Hsero_1363 [mcp], Hsero_1141 [mcp]) + cheW activates cheY, cheB and Hsero_1957 [cheV]/Hsero_3731 [cheV] by phosphorylation.
cheB inhibits aer group by demethylation.
cheR activates aer group by methylation.
The complex of Hsero_3022 [wspA] + cheW/Hsero_3021 [wspB] + cheA activates Hsero_3016 [wspR] and cheB by phosphorylation.
cheB inhibits Hsero_3022 [wspA] by demethylation.
Hsero_3016 [wspR] is linked to 3',5'-Cyclic diGMP (relation type not given).
cheR activates Hsero_3022 [wspA] by methylation.
Succinate/Fumarate is linked to dctS (relation type not given).
dctS activates dctR by phosphorylation.
dctR induces expression of dctP/Hsero_2794 [dctP], dctQ and dctM.
Hsero_1233 [rpfG] acts indirectly on rpoN.
hydH/Hsero_2598 [regB] activates Hsero_2597 [regA]/Hsero_2458 [regA] by phosphorylation.
Hsero_2597 [regA]/Hsero_2458 [regA] induces expression of Hsero_4622 [CYC]/Hsero_1104 [CYC]/Hsero_2308 [CYC], nifA, petA, petB, petC, fixN, fixO, fixP, cydA and cydB.
Hsero_2031 [flgM] inhibits fliA.

## Genes
phoR (Hsero_1261): phosphate regulon two-component sensor kinase transcription regulator protein [K07636; EC 2.7.13.3]
phoB (Hsero_1260): phosphate regulon two-component response regulator transcription regulator protein [K07657]
phoB (Hsero_1386): phosphate regulon two-component response regulator transcription regulator protein [K07657]
phoA (Hsero_0580): alkaline phosphatase D protein [K01113; EC 3.1.3.1]
pstS (Hsero_1255): ABC-type phosphate transport system, periplasmic component protein [K02040]
risS (Hsero_2153): oxidative stress resistance two component transmembrane sensor histidine kinase protein [K07638; EC 2.7.13.3]
risA (Hsero_2154): oxidative stress resistance two component response regulator protein [K07659]
degQ (Hsero_1932): periplasmic trypsin-like serine protease, containing C-terminal PDZ domain protein [K04771; EC 3.4.21.107]
degQ (Hsero_4395): periplasmic trypsin-like serine endoprotease protein [K04771; EC 3.4.21.107]
Hsero_1154: serine proteinase protein [K04771; EC 3.4.21.107]
baeS (Hsero_4613): two-component system sensor histidine kinase protein [K07642; EC 2.7.13.3]
baeR (Hsero_4614): two component transcription response regulator protein [K07664]
Hsero_2482: membrane-fusion protein [K07799]
Hsero_1520: efflux transporter, RND family, MFP subunit protein [K07799]
Hsero_1521: cation/multidrug efflux pump transmembrane protein [K07788]
Hsero_1522: cation/multidrug efflux pump protein [K07789]
czcS (Hsero_0016): transmembrane sensory transduction histidine kinase for cobalt/zinc/cadmium resistance transcription regulator protein [K07644; EC 2.7.13.3]
Hsero_2485: two component heavy metal sensor histidine kinase protein [K07644; EC 2.7.13.3]
czcS (Hsero_3053): cobalt/zinc/cadmium resistance two component transmembrane sensor histidine kinase protein [K07644; EC 2.7.13.3]
czcR (Hsero_0015): response regulator for cobalt/zinc/cadmium resistance transcription regulator protein [K07665]
Hsero_2484: two component heavy metal response transcription regulator protein [K07665]
czcR (Hsero_3052): cobalt/zinc/cadmium resistance two component response regulator protein [K07665]
flhD (Hsero_2989): flagellar transcription activator protein [K02403]
flhC (Hsero_2988): flagellar transcription activator regulator protein [K02402]
fliC (Hsero_2070): flagellin protein; filament structural protein [K02406]
fliA (Hsero_2029): RNA polymerase sigma factor for flagellar operon (sigma-F factor) protein [K02405]
motA (Hsero_2986): flagellar motor component protein [K02556]
kdpD (Hsero_3776): two component sensor histidine kinase protein [K07646; EC 2.7.13.3]
kdpE (Hsero_3775): two component response regulator protein [K07667]
kdpA (Hsero_3779): potassium-transporting ATPase, A chain transmembrane protein [K01546]
kdpB (Hsero_3778): high-affinity K+ transport system, ATPase (chain B) protein [K01547; EC 7.2.2.6]
kdpC (Hsero_3777): K+ transporting ATPase (chain C) protein [K01548]
ygiY (Hsero_2528): transmembrane sensor histidine kinase transcription regulator protein [K07649; EC 2.7.13.3]
Hsero_3382: periplasmic sensor signal transduction histidine kinase protein [K07649; EC 2.7.13.3]
Hsero_3392: transmembrane sensor kinase transcription regulator protein [K07649; EC 2.7.13.3]
Hsero_4732: two component sensor histidine kinase protein [K07649; EC 2.7.13.3]
tctE (Hsero_4537): two component sensor histidine kinase protein [K07649; EC 2.7.13.3]
ompR (Hsero_4536): two component transcription regulator protein [K07774]
ygiX (Hsero_2527): response regulator transcription regulator protein [K07774]
Hsero_4731: two component response regulator protein [K07774]
Hsero_3391: response regulator consisting of a CheY-like receiver domain and a winged-helix DNA-binding domain protein [K07774]
Hsero_3331: transmembrane protein [K07793]
Hsero_3332: conserved hypothetical protein [K07794]
tctC (Hsero_4535): tricarboxylic acid transport protein [K07795]
Hsero_3333: conserved hypothetical protein [K07795]
ctaA (Hsero_4153): heme O oxygenase (cytochrome aa3-controlling) transmembrane protein [K02259; EC 1.17.99.9]
dnaA (Hsero_0001): chromosomal replication initiator protein [K02313]
citE (Hsero_2796): citrate lyase beta subunit protein [K01644; EC 4.1.3.34]
Hsero_2977: citrate lyase beta subunit protein [K01644; EC 4.1.3.34]
narX (Hsero_3645): transmembrane nitrate/nitrite sensor histidine kinase transcription regulator protein [K07673; EC 2.7.13.3]
narL (Hsero_3646): nitrate/nitrite response regulator transcription regulator protein [K07684]
narG (Hsero_3640): respiratory nitrate reductase alpha chain oxidoreductase protein [K00370; EC 1.7.5.1, 1.7.99.-]
narH (Hsero_3641): respiratory nitrate reductase beta subunit protein [K00371; EC 1.7.5.1, 1.7.99.-]
narI (Hsero_3643): respiratory nitrate reductase transmembrane gamma subunit protein [K00374; EC 1.7.5.1, 1.7.99.-]
narJ (Hsero_3642): respiratory nitrate reductase protein [K00373]
Hsero_2571: multi-sensor signal transduction histidine kinase protein [K07675; EC 2.7.13.3]
rcsB (Hsero_1538): response regulator for colanic capsule biosynthesis protein [K07687]
Hsero_3728: two component sensor histidine kinase protein [K07678; EC 2.7.13.3]
Hsero_2766: response regulator containing a CheY-like receiver domain and an HTH DNA-binding domain protein [K07689]
vsrD (Hsero_1199): virulence regulator protein [K07689]
Hsero_3195: fatty acid desaturase protein [K10255; EC 1.14.19.23, 1.14.19.45]
Hsero_2573: signal peptide protein [K27078]
Hsero_2577: signal peptide protein [K27078]
Hsero_2576: spore coat U domain protein [K27078]
papD (Hsero_2574): PilP assembly chaperone transmembrane protein [K07346]
papC (Hsero_2575): P pilus assembly protein, porin PapC protein [K07347]
glnD (Hsero_2176): PII uridylyltransferase protein [K00990; EC 2.7.7.59]
glnB (Hsero_1895): nitrogen regulatory P-II protein [K04751]
ntrB (Hsero_3126): nitrogen regulation (sensor histidine kinase) transcription regulator protein [K07708; EC 2.7.13.3]
ntrC (Hsero_3125): nitrogen assimilation transcription activator protein [K07712]
ntrY (Hsero_0070): two component sensor histidine kinase protein [K13598; EC 2.7.13.3]
ntrX (Hsero_0069): two component response regulator protein [K13599]
nifA (Hsero_2871): nif-specific regulatory protein [K02584]
Hsero_4635: two component sensor histidine kinase protein [K07709; EC 2.7.13.3]
atoB (Hsero_0926): acetyl-CoA acetyltransferase (acetoacetyl-CoA thiolase) protein [K00626; EC 2.3.1.9]
phbA2 (Hsero_0239): acetyl-CoA acetyltransferase (acetoacetyl-CoA thiolase) protein [K00626; EC 2.3.1.9]
paaJ (Hsero_4008): acetyl-CoA acetyltransferase (thiolase) protein [K00626; EC 2.3.1.9]
paaJ (Hsero_3820): acetyl-CoA acetyltransferase protein [K00626; EC 2.3.1.9]
dctB (Hsero_3358): C4-dicarboxylate transport sensor kinase transcription regulator protein [K10125; EC 2.7.13.3]
dctD (Hsero_3357): C4-dicarboxylate transport response regulator transcription regulator protein [K10126]
dctA (Hsero_4541): C4-dicarboxylate transport transmembrane protein [K11103]
dctA (Hsero_2618): C4-dicarboxylate transport transmembrane protein [K11103]
rpoN (Hsero_3973): RNA polymerase sigma-N (sigma-54) factor transcription regulator protein [K03092]
pilA (Hsero_0660): Type IV pilin A protein [K02650]
Hsero_4741: two component sensor histidine kinase protein [K07711; EC 2.7.13.3]
dctD1 (Hsero_4739): two component transcription regulator protein [K07715]
cheR (Hsero_0625): chemotaxis protein methyltransferase protein [K00575; EC 2.1.1.80]
cheR (Hsero_2020): chemotaxis protein methyltransferase [K00575; EC 2.1.1.80]
cheR (Hsero_1702): chemotaxis protein methyltransferase protein [K00575; EC 2.1.1.80]
cheR (Hsero_3379): protein-glutamate methyltransferase chemotaxis response regulator protein [K00575; EC 2.1.1.80]
Hsero_3148: methyl-accepting chemotaxis transducer transmembrane protein [K03406]
Hsero_1361: methyl-accepting chemotaxis protein [K03406]
cheD (Hsero_1251): methyl-accepting chemotaxis I (serine chemoreceptor) transmembrane protein [K03406]
tsr (Hsero_3523): methyl-accepting chemotaxis protein I, serine sensor receptor transmembrane protein [K03406]
Hsero_1288: methyl-accepting chemotaxis transducer transmembrane protein [K03406]
Hsero_2915: methyl-accepting chemotaxis transducer transmembrane I protein [K03406]
Hsero_0835: methyl-accepting chemotaxis transmembrane protein [K03406]
Hsero_4644: methyl-accepting chemotaxis transmembrane protein [K03406]
Hsero_1698: methyl-accepting chemotaxis protein [K03406]
Hsero_1706: methyl-accepting chemotaxis protein [K03406]
Hsero_0259: methyl-accepting chemotaxis transmembrane protein [K03406]
Hsero_0538: methyl-accepting chemotaxis transducer transmembrane protein [K03406]
Hsero_0619: methyl-accepting chemotaxis protein [K03406]
Hsero_0623: methyl-accepting chemotaxis transducer transmembrane protein [K03406]
tar (Hsero_0455): methyl-accepting chemotaxis protein [K03406]
Hsero_1262: methyl-accepting chemotaxis protein I [K03406]
Hsero_3160: methyl-accepting chemotaxis sensory transducer protein [K03406]
tsr (Hsero_3032): methyl-accepting chemotaxis transducer transmembrane protein [K03406]
Hsero_3234: methyl-accepting chemotaxis transducer transmembrane protein [K03406]
tar (Hsero_2019): methyl-accepting chemotaxis protein [K03406]
tar (Hsero_2164): methyl-accepting chemotaxis transmembrane protein [K03406]
tsr (Hsero_3488): methyl-accepting chemotaxis transducer transmembrane protein [K03406]
Hsero_3773: methyl-accepting chemotaxis transducer transmembrane protein [K03406]
Hsero_4543: methyl-accepting chemotaxis transmembrane protein [K03406]
tar (Hsero_4656): methyl-accepting chemotaxis transducer transmembrane protein [K03406]
Hsero_0030: methyl-accepting chemotaxis protein I protein [K03406]
cheD (Hsero_0976): methyl-accepting chemotaxis transmembrane protein [K03406]
Hsero_1336: methyl-accepting chemotaxis transducer transmembrane protein [K03406]
Hsero_1457: methyl-accepting chemotaxis transmembrane protein [K03406]
Hsero_1708: methyl-accepting chemotaxis transducer transmembrane protein [K03406]
Hsero_3720: methyl-accepting chemotaxis transducer transmembrane protein [K03406]
Hsero_4609: methyl-accepting chemotaxis I protein [K03406]
tsr (Hsero_4780): methyl-accepting chemotaxis protein I, serine sensor receptor protein [K03406]
cheD (Hsero_2726): methyl-accepting chemotaxis transmembrane I protein [K03406]
Hsero_1363: methyl-accepting chemotaxis sensory transducer transmembrane protein [K03406]
Hsero_1141: methyl-accepting chemotaxis transducer transmembrane protein [K03406]
Hsero_1252: methyl-accepting chemotaxis transducer transmembrane protein [K05874]
cheD (Hsero_3966): methyl-accepting chemotaxis I MCP-I serine chemoreceptor transmembrane protein [K05874]
Hsero_2914: methyl-accepting chemotaxis transducer transmembrane I protein [K05874]
aer (Hsero_0514): aerotaxis sensor receptor (chemotaxis transducer) transmembrane protein [K03776]
aer (Hsero_0448): aerotaxis sensor receptor transmembrane protein [K03776]
aer (Hsero_3072): aerotaxis sensor recptor (chemotaxis transducer) transmembrane protein [K03776]
cheW (Hsero_0624): positive regulator of CheA protein activity protein [K03408]
cheW (Hsero_2981): CheW chemotaxis protein, positive regulator of CheA protein activity [K03408]
cheW (Hsero_1699): chemotaxis signal transduction protein [K03408]
Hsero_0622: chemotaxis histidine kinase protein [K03407; EC 2.7.13.3]
cheA (Hsero_2982): signal-transducing histidine kinase CheA protein [K03407; EC 2.7.13.3]
cheA (Hsero_1704): chemotaxis histidine kinase protein [K03407; EC 2.7.13.3]
cheA (Hsero_3096): chemotaxis CheA protein [K03407; EC 2.7.13.3]
cheA (Hsero_2474): chemotaxis histidine kinase protein [K03407; EC 2.7.13.3]
cheY (Hsero_0620): two-component system sensor histidine kinase/response regulator protein [K03413]
cheY (Hsero_2023): CheY chemotaxis protein [K03413]
cheY (Hsero_2983): chemotaxis cheY protein [K03413]
cheY (Hsero_2470): chemotaxis response regulator CheY protein [K03413]
cheY (Hsero_1703): chemotaxis CheY protein [K03413]
cheY (Hsero_1705): chemotaxis response regulator protein [K03413]
cheY (Hsero_1697): chemotaxis response regulator receiver domain protein [K03413]
cheY (Hsero_1976): chemotaxis regulator protein [K03413]
cheY (Hsero_1555): chemotaxis regulator transmits chemoreceptor signals to flagellar motor components protein [K03413]
cheB (Hsero_0626): chemotaxis-specific methylesterase protein [K03412; EC 3.1.1.61, 3.5.1.44]
cheB (Hsero_2022): chemotaxis-specific methylesterase protein [K03412; EC 3.1.1.61, 3.5.1.44]
cheB (Hsero_1700): protein-glutamate methylesterase protein [K03412; EC 3.1.1.61, 3.5.1.44]
cheB (Hsero_3378): protein-glutamate methylesterase protein [K03412; EC 3.1.1.61, 3.5.1.44]
Hsero_1957: chemotaxis signal transduction protein [K03415]
Hsero_3731: chemotaxis signal transduction protein [K03415]
pilJ (Hsero_3840): twitching motility transmembrane protein [K02660]
pilI (Hsero_3841): twitching motility protein [K02659]
cheR (Hsero_3020): methyltransferase of chemotaxis proteins protein [K13486]
Hsero_3022: methyl-accepting chemotaxis protein [K13487]
Hsero_3021: chemotaxis signal transduction protein [K13488]
cheW (Hsero_3019): chemotaxis signal transduction protein [K13489]
cheA (Hsero_3018): two component hybrid sensor histidine kinase/response regulator protein [K13490]
cheB (Hsero_3017): protein-glutamate methylesterase protein [K13491; EC 3.1.1.61]
Hsero_3016: response regulator protein [K11444; EC 2.7.7.65]
Hsero_2492: bacteriophytochrome (light-regulated signal transduction histidine kinase) protein [K11354; EC 2.7.13.3]
Hsero_3750: two component response regulator protein [K11443]
dctS (Hsero_0843): C4-dicarboxylate transport sensor (histidine kinase) protein [K11711; EC 2.7.13.3]
dctR (Hsero_0842): C4-dicarboxylate transport transcription regulator protein [K11712]
dctP (Hsero_0844): TRAP-type C4-dicarboxylate transport system, periplasmic component protein [K11688]
Hsero_2794: TRAP-type C4-dicarboxylate-binding periplasmic protein [K11688]
dctQ (Hsero_0845): TRAP-type C4-dicarboxylate transport system, small permease component [K11689]
dctM (Hsero_0846): TRAP-type C4-dicarboxylate transport system, large permease component protein [K11690]
gltL (Hsero_3854): ABC-type glutamate/aspartate transport system, ATPase component protein [K10004; EC 7.4.2.1]
gltL (Hsero_3516): ABC-type glutamate/aspartate transport system, ATPase component protein [K10004; EC 7.4.2.1]
gltK (Hsero_3517): ABC-type glutamate/aspartate transport system, permease component protein [K10002]
gltK (Hsero_3855): ABC-type glutamate/aspartate transport system, permease component protein [K10002]
gltJ (Hsero_3518): ABC-type glutamate/aspartate transport system, permease component protein [K10003]
gltJ (Hsero_3856): ABC-type glutamate/aspartate transport system, permease component protein [K10003]
Hsero_3857: ABC-type glutamate/aspartate transport system, periplasmic component protein [K10001]
hisJ (Hsero_3520): ABC-type amino acid transport/signal transduction system, periplasmic component protein [K10001]
ansB (Hsero_1444): L-asparaginase/archaeal Glu-tRNAGln amidotransferase subunit D protein [K05597; EC 3.5.1.38]
Hsero_1233: response regulator containing a CheY-like receiver domain and an HD-GYP domain [K13815]
crp (Hsero_4703): cyclic nucleotide-binding protein [K10914]
crp (Hsero_2568): cyclic nucleotide-binding protein [K10914]
glsA (Hsero_0827): glutaminase A protein [K01425; EC 3.5.1.2]
hydH (Hsero_2459): two component sensor histidine kinase protein [K15011; EC 2.7.13.3]
Hsero_2598: transmembrane sensor histidine kinase transcription regulator protein [K15011; EC 2.7.13.3]
Hsero_2597: response regulator consisting of a CheY-like receiver domain and a Fis-type HTH domain, protein [K15012]
Hsero_2458: two component response regulator protein [K15012]
petA (Hsero_4049): transmembrane ubiquinol-cytochrome C reductase (Iron-sulfur subunit) oxidoreductase protein [K00411; EC 7.1.1.8]
petB (Hsero_4048): cytochrome b subunit transmembrane protein [K00412]
petC (Hsero_4047): cytochrome c1 precursor transmembrane protein [K00413]
Hsero_4622: cytochrome c2 protein [K08738]
Hsero_1104: cytochrome c551/c552 transmembrane protein [K08738]
Hsero_2308: cytochrome c1 protein [K08738]
fixN (Hsero_3203): cbb3-type cytochrome c oxidase, subunit I transmembrane protein [K00404; EC 7.1.1.9]
fixO (Hsero_3202): cbb3-type cytochrome c oxidase, subunit II transmembrane protein [K00405]
fixP (Hsero_3201): cbb3-type cytochrome c oxidase, subunit III transmembrane protein [K00406]
cydA (Hsero_3057): cytochrome bd-type quinol oxidase, subunit 1, protein [K00425; EC 7.1.1.7]
cydB (Hsero_3058): cytochrome bd-type quinol oxidase, subunit 2, protein [K00426; EC 7.1.1.7]
tolC (Hsero_2879): outer membrane channel lipoprotein [K12340]
wza (Hsero_2761): outer membrane polysaccharide export protein [K01991]
epsA (Hsero_1990): periplasmic polysaccharide export protein [K01991]
wecB (Hsero_2743): UDP-N-acetylglucosamine 2-epimerase protein [K01791; EC 5.1.3.14]
fecI (Hsero_4481): RNA polymerase sigma-70 factor, ECF subfamily (sigma-24) transcription regulator protein [K23514]
prhI (Hsero_2822): RNA polymerase sigma 24 factor protein [K23514]
fecI (Hsero_0035): RNA polymerase sigma-70 factor protein [K23514]
fecI (Hsero_2433): RNA polymerase sigma-70 factor, ECF subfamily (sigma-24) transcription regulator protein [K23514]
fecI (Hsero_4514): RNA polymerase sigma-70 factor, ECF subfamily (sigma-24) transcription regulator protein [K23514]
fecR (Hsero_4482): Fe2+-dicitrate sensor, membrane component protein [K07165]
fecR (Hsero_0034): Fe2+-dicitrate sensor, membrane component protein [K07165]
fecR (Hsero_3534): Fe2+-dicitrate sensor, membrane component protein [K07165]
fecR (Hsero_2432): Fe2+-dicitrate sensor, membrane component protein [K07165]
Hsero_2823: Fe2+-dicitrate sensor, membrane component protein [K07165]
Hsero_4513: transmembrane sensor protein [K07165]
Hsero_3729: hypothetical protein [K20974; EC 2.7.13.3]
vsrB (Hsero_1230): composite two-component regulatory (sensor kinase and response regulator hybrid) transcription regulator protein [K20975; EC 2.7.13.3]
Hsero_2031: anti-sigma-28 factor protein [K02398]

The pathway described above: Two-component system - Herbaspirillum seropedicae SmR1
KEGG pathway hse02020
Class: Environmental Information Processing > Signal transduction

Two-component signal transduction systems enable bacteria to sense, respond, and adapt to changes in their environment or in their intracellular state. Each two-component system consists of a sensor protein-histidine kinase (HK) and a response regulator (RR). In the prototypical two-component pathway, the sensor HK phosphorylates its own conserved His residue in response to a signal(s) in the environment. Subsequently, the phosphoryl group of HK is transferred onto a specific Asp residue on the RR. The activated RR can then effect changes in cellular physiology, often by regulating gene expression. Two-component pathways thus often enable cells to sense and respond to stimuli by inducing changes in transcription.
